MapMan bin: Cell wall organisation > pectin > rhamnogalacturonan I > biosynthesis
Species: Eragrostis curvula
Database: MapMan bin assignment (PLAZA 5.0)
Identifier: 21.3.2.1
Parent bin: Cell wall organisation > pectin > rhamnogalacturonan I
Child terms with annotated genes: Cell wall organisation > pectin > rhamnogalacturonan I > biosynthesis > rhamnosyltransferase (7); Cell wall organisation > pectin > rhamnogalacturonan I > biosynthesis > 1,5-alpha-arabinosyltransferase (2); Cell wall organisation > pectin > rhamnogalacturonan I > biosynthesis > beta-1,4-galactosyltransferase (4)

Cell wall organisation > pectin > rhamnogalacturonan I > biosynthesis > rhamnosyltransferase (7):
EJB05_31285, EJB05_06798, EJB05_07878, EJB05_52735, EJB05_43425, EJB05_19842, EJB05_45237

Cell wall organisation > pectin > rhamnogalacturonan I > biosynthesis > 1,5-alpha-arabinosyltransferase (2):
EJB05_11759 EJB05_54261

Cell wall organisation > pectin > rhamnogalacturonan I > biosynthesis > beta-1,4-galactosyltransferase (4):
EJB05_19736, EJB05_19726, EJB05_44969, EJB05_41597
